Fatty acid biosynthesis - Alistipes ihumii
KEGG pathway aiu00061
Organism: Alistipes ihumii (Prokaryotes > Bacteria > Bacteroidota > Alistipes)
The steps and any description are KEGG's general ones. This genome's genes are matched to them by orthology.
Class: Metabolism > Lipid metabolism

## Fatty acid biosynthesis, elongation (module M00083, complete in this genome)
(1) Acetyl-[acyl-carrier protein] + Malonyl-[acyl-carrier protein] => Acetoacetyl-[acp]. Acetyl-[acyl-carrier protein] + Malonyl-[acyl-carrier protein] <=> Acetoacetyl-[acp] + CO2 + Acyl-carrier protein (R04355, EC 2.3.1.179). Catalysed by 3-oxoacyl-[acyl-carrier-protein] synthase II: fabF (NQ491_07590).
(2) Acetoacetyl-[acp] <=> (3R)-3-Hydroxybutanoyl-[acyl-carrier protein]. (3R)-3-Hydroxybutanoyl-[acyl-carrier protein] + NADP+ <=> Acetoacetyl-[acp] + NADPH + H+ (R04533, EC 1.1.1.100). Catalysed by 3-oxoacyl-[acyl-carrier protein] reductase: fabG (NQ491_02925).
(3) (3R)-3-Hydroxybutanoyl-[acyl-carrier protein] <=> But-2-enoyl-[acyl-carrier protein]. (3R)-3-Hydroxybutanoyl-[acyl-carrier protein] <=> But-2-enoyl-[acyl-carrier protein] + H2O (R04428, EC 4.2.1.59). Catalysed by UDP-3-O-[3-hydroxymyristoyl] N-acetylglucosamine deacetylase / 3-hydroxyacyl-[acyl-carrier-protein] dehydratase: NQ491_09535.
(4) But-2-enoyl-[acyl-carrier protein] <=> Butyryl-[acp]. Butyryl-[acp] + NAD+ <=> But-2-enoyl-[acyl-carrier protein] + NADH + H+ (R04429, EC 1.3.1.9). Catalysed by enoyl-[acyl-carrier protein] reductase I: NQ491_09525. Alternatively: Butyryl-[acp] + NADP+ <=> But-2-enoyl-[acyl-carrier protein] + NADPH + H+ (R04430, EC 1.3.1.10). Catalysed by enoyl-[acyl-carrier protein] reductase I: NQ491_09525.
(5) Butyryl-[acp] + Malonyl-[acyl-carrier protein] => 3-Oxohexanoyl-[acp]. Butyryl-[acp] + Malonyl-[acyl-carrier protein] <=> 3-Oxohexanoyl-[acp] + CO2 + Acyl-carrier protein (R04952, EC 2.3.1.179). Catalysed by 3-oxoacyl-[acyl-carrier-protein] synthase II: fabF.
(6) 3-Oxohexanoyl-[acp] <=> (3R)-3-Hydroxyhexanoyl-[acyl-carrier protein]. (3R)-3-Hydroxyhexanoyl-[acyl-carrier protein] + NADP+ <=> 3-Oxohexanoyl-[acp] + NADPH + H+ (R04953, EC 1.1.1.100). Catalysed by 3-oxoacyl-[acyl-carrier protein] reductase: fabG.
(7) (3R)-3-Hydroxyhexanoyl-[acyl-carrier protein] <=> trans-Hex-2-enoyl-[acp]. (3R)-3-Hydroxyhexanoyl-[acyl-carrier protein] <=> trans-Hex-2-enoyl-[acp] + H2O (R04954, EC 4.2.1.59). Catalysed by UDP-3-O-[3-hydroxymyristoyl] N-acetylglucosamine deacetylase / 3-hydroxyacyl-[acyl-carrier-protein] dehydratase: NQ491_09535.
(8) trans-Hex-2-enoyl-[acp] <=> Hexanoyl-[acp]. Hexanoyl-[acp] + NAD+ <=> trans-Hex-2-enoyl-[acp] + NADH + H+ (R04955, EC 1.3.1.9). Catalysed by enoyl-[acyl-carrier protein] reductase I: NQ491_09525. Alternatively: Hexanoyl-[acp] + NADP+ <=> trans-Hex-2-enoyl-[acp] + NADPH + H+ (R04956, EC 1.3.1.10). Catalysed by enoyl-[acyl-carrier protein] reductase I: NQ491_09525.
(9) Hexanoyl-[acp] + Malonyl-[acyl-carrier protein] => 3-Oxooctanoyl-[acp]. Hexanoyl-[acp] + Malonyl-[acyl-carrier protein] <=> 3-Oxooctanoyl-[acp] + CO2 + Acyl-carrier protein (R04957, EC 2.3.1.179). Catalysed by 3-oxoacyl-[acyl-carrier-protein] synthase II: fabF.
(10) 3-Oxooctanoyl-[acp] <=> (3R)-3-Hydroxyoctanoyl-[acyl-carrier protein]. (3R)-3-Hydroxyoctanoyl-[acyl-carrier protein] + NADP+ <=> 3-Oxooctanoyl-[acp] + NADPH + H+ (R04536, EC 1.1.1.100). Catalysed by 3-oxoacyl-[acyl-carrier protein] reductase: fabG.
(11) (3R)-3-Hydroxyoctanoyl-[acyl-carrier protein] <=> trans-Oct-2-enoyl-[acp]. (3R)-3-Hydroxyoctanoyl-[acyl-carrier protein] <=> trans-Oct-2-enoyl-[acp] + H2O (R04537, EC 4.2.1.59). Catalysed by UDP-3-O-[3-hydroxymyristoyl] N-acetylglucosamine deacetylase / 3-hydroxyacyl-[acyl-carrier-protein] dehydratase: NQ491_09535.
(12) trans-Oct-2-enoyl-[acp] <=> Octanoyl-[acp]. Octanoyl-[acp] + NAD+ <=> trans-Oct-2-enoyl-[acp] + NADH + H+ (R04958, EC 1.3.1.9). Catalysed by enoyl-[acyl-carrier protein] reductase I: NQ491_09525. Alternatively: Octanoyl-[acp] + NADP+ <=> trans-Oct-2-enoyl-[acp] + NADPH + H+ (R04959, EC 1.3.1.10). Catalysed by enoyl-[acyl-carrier protein] reductase I: NQ491_09525.
(13) Octanoyl-[acp] + Malonyl-[acyl-carrier protein] => 3-Oxodecanoyl-[acp]. Octanoyl-[acp] + Malonyl-[acyl-carrier protein] <=> 3-Oxodecanoyl-[acp] + CO2 + Acyl-carrier protein (R04960, EC 2.3.1.179). Catalysed by 3-oxoacyl-[acyl-carrier-protein] synthase II: fabF.
(14) 3-Oxodecanoyl-[acp] <=> (3R)-3-Hydroxydecanoyl-[acyl-carrier protein]. (3R)-3-Hydroxydecanoyl-[acyl-carrier protein] + NADP+ <=> 3-Oxodecanoyl-[acp] + NADPH (R04534, EC 1.1.1.100). Catalysed by 3-oxoacyl-[acyl-carrier protein] reductase: fabG.
(15) (3R)-3-Hydroxydecanoyl-[acyl-carrier protein] <=> trans-Dec-2-enoyl-[acp]. (3R)-3-Hydroxydecanoyl-[acyl-carrier protein] <=> trans-Dec-2-enoyl-[acp] + H2O (R04535, EC 4.2.1.59). Catalysed by UDP-3-O-[3-hydroxymyristoyl] N-acetylglucosamine deacetylase / 3-hydroxyacyl-[acyl-carrier-protein] dehydratase: NQ491_09535.
(16) trans-Dec-2-enoyl-[acp] <=> Decanoyl-[acp]. Decanoyl-[acp] + NAD+ <=> trans-Dec-2-enoyl-[acp] + NADH + H+ (R04961, EC 1.3.1.9). Catalysed by enoyl-[acyl-carrier protein] reductase I: NQ491_09525. Alternatively: Decanoyl-[acp] + NADP+ <=> trans-Dec-2-enoyl-[acp] + NADPH + H+ (R04962, EC 1.3.1.10). Catalysed by enoyl-[acyl-carrier protein] reductase I: NQ491_09525.
(17) Decanoyl-[acp] + Malonyl-[acyl-carrier protein] => 3-Oxododecanoyl-[acp]. Decanoyl-[acp] + Malonyl-[acyl-carrier protein] <=> 3-Oxododecanoyl-[acp] + CO2 + Acyl-carrier protein (R04963, EC 2.3.1.179). Catalysed by 3-oxoacyl-[acyl-carrier-protein] synthase II: fabF.
(18) 3-Oxododecanoyl-[acp] <=> (3R)-3-Hydroxydodecanoyl-[acyl-carrier protein]. (3R)-3-Hydroxydodecanoyl-[acyl-carrier protein] + NADP+ <=> 3-Oxododecanoyl-[acp] + NADPH + H+ (R04964, EC 1.1.1.100). Catalysed by 3-oxoacyl-[acyl-carrier protein] reductase: fabG.
(19) (3R)-3-Hydroxydodecanoyl-[acyl-carrier protein] <=> trans-Dodec-2-enoyl-[acp]. (3R)-3-Hydroxydodecanoyl-[acyl-carrier protein] <=> trans-Dodec-2-enoyl-[acp] + H2O (R04965, EC 4.2.1.59). Catalysed by UDP-3-O-[3-hydroxymyristoyl] N-acetylglucosamine deacetylase / 3-hydroxyacyl-[acyl-carrier-protein] dehydratase: NQ491_09535.
(20) trans-Dodec-2-enoyl-[acp] <=> Dodecanoyl-[acyl-carrier protein]. Dodecanoyl-[acyl-carrier protein] + NAD+ <=> trans-Dodec-2-enoyl-[acp] + NADH + H+ (R04724, EC 1.3.1.9). Catalysed by enoyl-[acyl-carrier protein] reductase I: NQ491_09525. Alternatively: Dodecanoyl-[acyl-carrier protein] + NADP+ <=> trans-Dodec-2-enoyl-[acp] + NADPH + H+ (R04725, EC 1.3.1.10). Catalysed by enoyl-[acyl-carrier protein] reductase I: NQ491_09525.
(21) Dodecanoyl-[acyl-carrier protein] + Malonyl-[acyl-carrier protein] => 3-Oxotetradecanoyl-[acp]. Dodecanoyl-[acyl-carrier protein] + Malonyl-[acyl-carrier protein] <=> 3-Oxotetradecanoyl-[acp] + CO2 + Acyl-carrier protein (R04726, EC 2.3.1.179). Catalysed by 3-oxoacyl-[acyl-carrier-protein] synthase II: fabF.
(22) 3-Oxotetradecanoyl-[acp] <=> (3R)-3-Hydroxytetradecanoyl-[acyl-carrier protein]. (3R)-3-Hydroxytetradecanoyl-[acyl-carrier protein] + NADP+ <=> 3-Oxotetradecanoyl-[acp] + NADPH + H+ (R04566, EC 1.1.1.100). Catalysed by 3-oxoacyl-[acyl-carrier protein] reductase: fabG.
(23) (3R)-3-Hydroxytetradecanoyl-[acyl-carrier protein] <=> trans-Tetradec-2-enoyl-[acp]. (3R)-3-Hydroxytetradecanoyl-[acyl-carrier protein] <=> trans-Tetradec-2-enoyl-[acp] + H2O (R04568, EC 4.2.1.59). Catalysed by UDP-3-O-[3-hydroxymyristoyl] N-acetylglucosamine deacetylase / 3-hydroxyacyl-[acyl-carrier-protein] dehydratase: NQ491_09535.
(24) trans-Tetradec-2-enoyl-[acp] <=> Tetradecanoyl-[acp]. Tetradecanoyl-[acp] + NAD+ <=> trans-Tetradec-2-enoyl-[acp] + NADH + H+ (R04966, EC 1.3.1.9). Catalysed by enoyl-[acyl-carrier protein] reductase I: NQ491_09525. Alternatively: Tetradecanoyl-[acp] + NADP+ <=> trans-Tetradec-2-enoyl-[acp] + NADPH + H+ (R04967, EC 1.3.1.10). Catalysed by enoyl-[acyl-carrier protein] reductase I: NQ491_09525.
(25) Tetradecanoyl-[acp] + Malonyl-[acyl-carrier protein] => 3-Oxohexadecanoyl-[acp]. Tetradecanoyl-[acp] + Malonyl-[acyl-carrier protein] <=> 3-Oxohexadecanoyl-[acp] + CO2 + Acyl-carrier protein (R04968, EC 2.3.1.179). Catalysed by 3-oxoacyl-[acyl-carrier-protein] synthase II: fabF.
(26) 3-Oxohexadecanoyl-[acp] <=> (3R)-3-Hydroxypalmitoyl-[acyl-carrier protein]. (3R)-3-Hydroxypalmitoyl-[acyl-carrier protein] + NADP+ <=> 3-Oxohexadecanoyl-[acp] + NADPH + H+ (R04543, EC 1.1.1.100). Catalysed by 3-oxoacyl-[acyl-carrier protein] reductase: fabG.
(27) (3R)-3-Hydroxypalmitoyl-[acyl-carrier protein] <=> trans-Hexadec-2-enoyl-[acp]. (3R)-3-Hydroxypalmitoyl-[acyl-carrier protein] <=> trans-Hexadec-2-enoyl-[acp] + H2O (R04544, EC 4.2.1.59). Catalysed by UDP-3-O-[3-hydroxymyristoyl] N-acetylglucosamine deacetylase / 3-hydroxyacyl-[acyl-carrier-protein] dehydratase: NQ491_09535.
(28) trans-Hexadec-2-enoyl-[acp] <=> Hexadecanoyl-[acp]. Hexadecanoyl-[acp] + NAD+ <=> trans-Hexadec-2-enoyl-[acp] + NADH + H+ (R04969, EC 1.3.1.9). Catalysed by enoyl-[acyl-carrier protein] reductase I: NQ491_09525. Alternatively: Hexadecanoyl-[acp] + NADP+ <=> trans-Hexadec-2-enoyl-[acp] + NADPH + H+ (R04970, EC 1.3.1.10). Catalysed by enoyl-[acyl-carrier protein] reductase I: NQ491_09525.

## Fatty acid biosynthesis, initiation (module M00082, partly present)
(1) Acetyl-CoA <=> Malonyl-CoA. ATP + Acetyl-CoA + HCO3- <=> ADP + Orthophosphate + Malonyl-CoA (R00742, EC 6.4.1.2). Catalysed by acetyl-CoA carboxylase, biotin carboxylase subunit: accC (NQ491_07475).
(2) Malonyl-CoA => Malonyl-[acyl-carrier protein]. Malonyl-CoA + Acyl-carrier protein <=> CoA + Malonyl-[acyl-carrier protein] (R01626, EC 2.3.1.39). Catalysed by [acyl-carrier-protein] S-malonyltransferase: fabD (NQ491_08130).
(3) From the substrate of step 1: Acetyl-CoA => Acetyl-[acyl-carrier protein]. Reaction R01624. No gene is listed for this step.
(4) Acetyl-[acyl-carrier protein] + Malonyl-[acyl-carrier protein] => Acetoacetyl-[acp]. Reaction R04355 (fabF), as in step 1 of module M00083.
- Alternative to steps 3-4: Acetyl-CoA + Malonyl-[acyl-carrier protein] => Acetoacetyl-[acp]. Acetyl-CoA + Malonyl-[acyl-carrier protein] <=> Acetoacetyl-[acp] + CoA + CO2 (R10707, EC 2.3.1.180). Catalysed by 3-oxoacyl-[acyl-carrier-protein] synthase III: NQ491_10620.

## Further reactions
- Hexadecanoic acid => Palmitoyl-CoA. ATP + Hexadecanoic acid + CoA <=> AMP + Palmitoyl-CoA + Diphosphate (R01280, EC 6.2.1.3). Catalysed by long-chain-fatty-acid---CoA ligase: NQ491_09780.
- Acyl-[acyl-carrier protein] + Malonyl-[acyl-carrier protein] => 3-Oxoacyl-[acyl-carrier protein]. Acyl-[acyl-carrier protein] + Malonyl-[acyl-carrier protein] <=> 3-Oxoacyl-[acyl-carrier protein] + CO2 + Acyl-carrier protein (R02768, EC 2.3.1.179). Catalysed by 3-oxoacyl-[acyl-carrier-protein] synthase II: fabF.
- 3-Oxoacyl-[acyl-carrier protein] <=> (3R)-3-Hydroxyacyl-[acyl-carrier protein]. (3R)-3-Hydroxyacyl-[acyl-carrier protein] + NADP+ <=> 3-Oxoacyl-[acyl-carrier protein] + NADPH + H+ (R02767, EC 1.1.1.100). Catalysed by 3-oxoacyl-[acyl-carrier protein] reductase: fabG.
- (3R)-3-Hydroxyacyl-[acyl-carrier protein] <=> trans-2,3-Dehydroacyl-[acyl-carrier protein]. (3R)-3-Hydroxyacyl-[acyl-carrier protein] <=> trans-2,3-Dehydroacyl-[acyl-carrier protein] + H2O (R10208, EC 4.2.1.59). Catalysed by UDP-3-O-[3-hydroxymyristoyl] N-acetylglucosamine deacetylase / 3-hydroxyacyl-[acyl-carrier-protein] dehydratase: NQ491_09535.
- trans-2,3-Dehydroacyl-[acyl-carrier protein] <=> Acyl-[acyl-carrier protein]. Acyl-[acyl-carrier protein] + NAD+ <=> trans-2,3-Dehydroacyl-[acyl-carrier protein] + NADH + H+ (R01403, EC 1.3.1.9). Catalysed by enoyl-[acyl-carrier protein] reductase I: NQ491_09525.
- trans-2,3-Dehydroacyl-[acyl-carrier protein] <=> Acyl-[acyl-carrier protein]. Acyl-[acyl-carrier protein] + NADP+ <=> trans-2,3-Dehydroacyl-[acyl-carrier protein] + NADPH + H+ (R01404, EC 1.3.1.10). Catalysed by enoyl-[acyl-carrier protein] reductase I: NQ491_09525.
- Hexadecanoyl-[acp] + Malonyl-[acyl-carrier protein] => 3-Oxostearoyl-[acp]. Hexadecanoyl-[acp] + Malonyl-[acyl-carrier protein] <=> 3-Oxostearoyl-[acp] + Acyl-carrier protein + CO2 (R07762, EC 2.3.1.179). Catalysed by 3-oxoacyl-[acyl-carrier-protein] synthase II: fabF.
- 3-Oxostearoyl-[acp] <=> (3R)-3-Hydroxyoctadecanoyl-[acyl-carrier protein]. 3-Oxostearoyl-[acp] + NADPH + H+ <=> (3R)-3-Hydroxyoctadecanoyl-[acyl-carrier protein] + NADP+ (R07763, EC 1.1.1.100). Catalysed by 3-oxoacyl-[acyl-carrier protein] reductase: fabG.
- (2E)-Octadecenoyl-[acp] <=> Octadecanoyl-[acyl-carrier protein]. (2E)-Octadecenoyl-[acp] + NADH + H+ <=> Octadecanoyl-[acyl-carrier protein] + NAD+ (R07765, EC 1.3.1.9). Catalysed by enoyl-[acyl-carrier protein] reductase I: NQ491_09525.
- Long-chain fatty acid => Long-chain acyl-CoA. ATP + Long-chain fatty acid + CoA <=> AMP + Diphosphate + Long-chain acyl-CoA (R00390, EC 6.2.1.3). Catalysed by long-chain-fatty-acid---CoA ligase: NQ491_09780.

## Other genes on the map
- NQ491_07585: acyl carrier protein [K02078]

## Modules complete in this genome
- beta-Oxidation, acyl-CoA synthesis (M00086)
- Fatty acid biosynthesis, elongation (M00083)
